# Teichoic acid biosynthesis - Rahnella victoriana
KEGG pathway rvc00552
Organism: Rahnella victoriana (Prokaryotes > Bacteria > Enterobacteria > Rahnella)
Projected from a reference pathway through KEGG orthologs, so not all of it need apply to this organism.
Class: Metabolism > Glycan biosynthesis and metabolism

## Reactions
* di-trans,poly-cis-Undecaprenyl diphosphate => di-trans,poly-cis-Undecaprenyl phosphate. di-trans,poly-cis-Undecaprenyl diphosphate + H2O <=> di-trans,poly-cis-Undecaprenyl phosphate + Orthophosphate (R05627, EC 3.6.1.27). Catalysed by undecaprenyl-diphosphatase: bacA (J9880_10640); undecaprenyl-diphosphatase: ybjG (J9880_17170).
* UDP-N-acetyl-D-glucosamine + di-trans,poly-cis-Undecaprenyl phosphate => N-Acetyl-alpha-D-glucosaminyl-diphospho-ditrans,octacis-undecaprenol. UDP-N-acetyl-D-glucosamine + di-trans,poly-cis-Undecaprenyl phosphate <=> N-Acetyl-alpha-D-glucosaminyl-diphospho-ditrans,octacis-undecaprenol + UMP (R12859, EC 2.7.8.33). Catalysed by UDP-GlcNAc:undecaprenyl-phosphate/decaprenyl-phosphate GlcNAc-1-phosphate transferase: wecA (J9880_06830).
